EMBL GEMs Afifella marina DSM 2698: Methylglyoxal Metabolism
Organism: Afifella marina DSM 2698
5 reactions and 6 genes.
The model file names no subsystems; reactions are grouped by the subsystem or pathway that their identifiers have in BiGG, VMH, KEGG or MetaCyc, so a group may be only a fragment of its pathway.

1. Methylglyoxal synthase (MGSA), EC 4.2.3.3
   Dihydroxyacetone phosphate -> Methylglyoxal + Phosphate  (cytosol)
   Genes: WP_092811195.1 (can also be spontaneous)

2. Aldose reductase (methylglyoxal) (ALR2), EC 1.1.1.-
   H+ + Methylglyoxal + NADPH -> Acetol + NADP+  (cytosol)
   Genes: WP_092811291.1 or WP_092812053.1 or WP_092812304.1

3. L-Lactaldehyde:NADP+ 1-oxidoreductase (LALDO3), EC 1.2.1.49
   H+ + Methylglyoxal + NADPH -> L-Lactaldehyde + NADP+  (cytosol)

4. Lactoylglutathione lyase (LGTHL), EC 4.4.1.5
   Reduced glutathione + Methylglyoxal -> (R)-S-Lactoylglutathione  (cytosol)
   Genes: WP_092815974.1

5. Hydroxyacylglutathione hydrolase (GLYOX), EC 3.1.2.6
   H2O + (R)-S-Lactoylglutathione -> Reduced glutathione + H+ + D-Lactate  (cytosol)
   Genes: WP_092811745.1